CTP biosynthesis via de novo pathway in Caldimonas caldifontis

Class: Pyrimidine metabolism. Proteins placed by automatic annotation (unreviewed entries).

Sub-pathway: UDP from UMP (UMPK route)
Step 1 of 1: UMP kinase (EC 2.7.4.22). Genes: pyrH (C1704_01880, A0A2S5SY55)
  UMP + ATP = UDP + ADP [RHEA:24400]

Sub-pathway: CTP from UDP
Step 2 of 2: CTP synthase (glutamine hydrolyzing) (EC 6.3.4.2). Genes: pyrG (C1704_05935, A0A2S5SW88)
  UTP + L-glutamine + ATP + H2O = CTP + L-glutamate + ADP + phosphate + 2 H(+) [RHEA:26426]
  UTP + NH4(+) + ATP = CTP + ADP + phosphate + 2 H(+) [RHEA:16597]
  L-glutamine + H2O = L-glutamate + NH4(+) [RHEA:15889]
